Pathway: Valine, leucine and isoleucine biosynthesis - Pogona vitticeps (central bearded dragon)
KEGG pathway pvt00290
Organism: Pogona vitticeps (central bearded dragon) (Eukaryotes > Animals > Reptiles > Squamata)
The steps and any description are KEGG's general ones. This genome's genes are matched to them by orthology.
Class: Metabolism > Amino acid metabolism

## Reactions
- 3-Methyl-2-oxobutanoic acid => L-Valine. L-Valine + 2-Oxoglutarate <=> 3-Methyl-2-oxobutanoic acid + L-Glutamate (R01214, EC 2.6.1.42). Catalysed by branched-chain amino acid aminotransferase: BCAT1 (110090204), BCAT2 (110078578).
- (S)-3-Methyl-2-oxopentanoic acid => L-Isoleucine. L-Isoleucine + 2-Oxoglutarate <=> (S)-3-Methyl-2-oxopentanoic acid + L-Glutamate (R02199, EC 2.6.1.42). Catalysed by branched-chain amino acid aminotransferase: BCAT1, BCAT2.
- L-Threonine => 2-Oxobutanoate. L-Threonine <=> 2-Oxobutanoate + Ammonia (R00996, EC 4.3.1.19). Catalysed by threonine dehydratase: 110083788; L-serine/L-threonine ammonia-lyase: SDSL (110086277), 110086281, SDS (110071404).
- L-Leucine <=> 4-Methyl-2-oxopentanoate. L-Leucine + 2-Oxoglutarate <=> 4-Methyl-2-oxopentanoate + L-Glutamate (R01090, EC 2.6.1.42). Catalysed by branched-chain amino acid aminotransferase: BCAT1, BCAT2.

## Compounds on the reference map, across all species
Pyruvate; Acetyl-CoA; 2-Oxobutanoate; L-Leucine; 3-Methyl-2-oxobutanoic acid; L-Valine; L-Threonine; 4-Methyl-2-oxopentanoate; L-Isoleucine; (S)-3-Methyl-2-oxopentanoic acid; 2-Methylmaleate; alpha-Isopropylmalate; (R)-2-Methylmalate; 2-Isopropylmaleate; 3-Hydroxy-3-methyl-2-oxobutanoic acid; (2S)-2-Isopropyl-3-oxosuccinate; (R)-2,3-Dihydroxy-3-methylbutanoate; (2R,3S)-3-Isopropylmalate; (S)-2-Aceto-2-hydroxybutanoate; (R)-2,3-Dihydroxy-3-methylpentanoate; (S)-2-Acetolactate; D-erythro-3-Methylmalate; (R)-3-Hydroxy-3-methyl-2-oxopentanoate

## Related pathways
- Glycine, serine and threonine metabolism; Valine, leucine and isoleucine degradation; Pyruvate metabolism
